LPS lipid A biosynthesis in Sphingobium cupriresistens LL01

Class: Bacterial outer membrane biogenesis. Proteins placed by automatic annotation (unreviewed entries).

Member: UDP-N-acetylglucosamine diphosphorylase (EC 2.7.7.23); glucosamine-1-phosphate N-acetyltransferase (EC 2.3.1.157). Genes: glmU (V473_12555, A0A0J8ALX5)
  N-acetyl-alpha-D-glucosamine 1-phosphate + UTP + H(+) = UDP-N-acetyl-alpha-D-glucosamine + diphosphate [RHEA:13509]
  alpha-D-glucosamine 1-phosphate + acetyl-CoA = N-acetyl-alpha-D-glucosamine 1-phosphate + CoA + H(+) [RHEA:13725]
